Gut microbiome atlas model msp_1137: Transport
Organism: unclassified Blautia (metagenomic species pangenome msp_1137)
144 reactions.
The model file names no subsystems; reactions are grouped by the subsystem or pathway that their identifiers have in BiGG, VMH, KEGG or MetaCyc, so a group may be only a fragment of its pathway.

1. t_Cl
   Cl- [boundary] <-> Cl- [cytosol]

2. t_Sulfate
   Sulfate [boundary] <-> Sulfate [cytosol]

3. t_Cu2+
   Cu2+ [boundary] <-> Cu2+ [cytosol]

4. t_Mg
   Mg [boundary] <-> Mg [cytosol]

5. t_Ca2+
   Ca2+ [boundary] <-> Ca2+ [cytosol]

6. t_NH3
   NH3 [boundary] <-> NH3 [cytosol]

7. t_H2O
   H2O [boundary] <-> H2O [cytosol]

8. t_Biomass
   Biomass [boundary] <-> Biomass [cytosol]

9. t_Butyrate
   Butyrate [boundary] <-> Butyrate [cytosol]

10. t_D-Lactate
   D-Lactate [boundary] <-> D-Lactate [cytosol]

11. t_Ethanol
   Ethanol [boundary] <-> Ethanol [cytosol]

12. t_Formate
   Formate [boundary] <-> Formate [cytosol]

13. t_H2
   H2 [boundary] <-> H2 [cytosol]

14. t_Phosphate
   Phosphate [boundary] <-> Phosphate [cytosol]

15. t_Propionate
   Propionate [boundary] <-> Propionate [cytosol]

16. t_O2
   O2 [boundary] <-> O2 [cytosol]

17. t_D-Glucose
   D-Glucose [boundary] <-> D-Glucose [cytosol]

18. t_CO2
   CO2 [boundary] <-> CO2 [cytosol]

19. t_Acetate
   Acetate [boundary] <-> Acetate [cytosol]

20. t_Succinate
   Succinate [boundary] <-> Succinate [cytosol]

21. t_H2S
   H2S [boundary] <-> H2S [cytosol]

22. t_Fe2
   Fe2+ [boundary] <-> Fe2+ [cytosol]

23. t_fe3
   fe3 [boundary] <-> fe3 [cytosol]

24. t_Acetaldehyde
   Acetaldehyde [boundary] <-> Acetaldehyde [cytosol]

25. t_Adenosine
   Adenosine [boundary] <-> Adenosine [cytosol]

26. t_AMP
   AMP [boundary] <-> AMP [cytosol]

27. t_Amylotriose
   Amylotriose [boundary] <-> Amylotriose [cytosol]

28. t_BIOT
   BIOT [boundary] <-> BIOT [cytosol]

29. t_Cytidine
   Cytidine [boundary] <-> Cytidine [cytosol]

30. t_DAlanine
   D-Alanine [boundary] <-> D-Alanine [cytosol]

31. t_Deoxyadenosine
   Deoxyadenosine [boundary] <-> Deoxyadenosine [cytosol]

32. t_Deoxycytidine
   Deoxycytidine [boundary] <-> Deoxycytidine [cytosol]

33. t_Deoxyguanosine
   Deoxyguanosine [boundary] <-> Deoxyguanosine [cytosol]

34. t_Deoxyinosine
   Deoxyinosine [boundary] <-> Deoxyinosine [cytosol]

35. t_Deoxyuridine
   Deoxyuridine [boundary] <-> Deoxyuridine [cytosol]

36. t_DRibose
   D-Ribose [boundary] <-> D-Ribose [cytosol]

37. t_DSerine
   D-Serine [boundary] <-> D-Serine [cytosol]

38. t_Glycerol
   Glycerol [boundary] <-> Glycerol [cytosol]

39. t_GSH
   GSH [boundary] <-> GSH [cytosol]

40. t_Guanine
   Guanine [boundary] <-> Guanine [cytosol]

41. t_H2S2O3
   H2S2O3 [boundary] <-> H2S2O3 [cytosol]

42. t_Heme
   Heme [boundary] <-> Heme [cytosol]

43. t_Homocysteine
   Homocysteine [boundary] <-> Homocysteine [cytosol]

44. t_HYXN
   HYXN [boundary] <-> HYXN [cytosol]

45. t_Inosine
   Inosine [boundary] <-> Inosine [cytosol]

46. t_LACT
   LACT [boundary] <-> LACT [cytosol]

47. t_LAlanine
   L-Alanine [boundary] <-> L-Alanine [cytosol]

48. t_LArginine
   L-Arginine [boundary] <-> L-Arginine [cytosol]

49. t_LAsparagine
   L-Asparagine [boundary] <-> L-Asparagine [cytosol]

50. t_LAspartate
   L-Aspartate [boundary] <-> L-Aspartate [cytosol]

51. t_LCysteine
   L-Cysteine [boundary] <-> L-Cysteine [cytosol]

52. t_LGlutamate
   L-Glutamate [boundary] <-> L-Glutamate [cytosol]

53. t_LGlutamine
   L-Glutamine [boundary] <-> L-Glutamine [cytosol]

54. t_LHistidine
   L-Histidine [boundary] <-> L-Histidine [cytosol]

55. t_LInositol
   L-Inositol [boundary] <-> L-Inositol [cytosol]

56. t_LIsoleucine
   L-Isoleucine [boundary] <-> L-Isoleucine [cytosol]

57. t_LLeucine
   L-Leucine [boundary] <-> L-Leucine [cytosol]

58. t_LLysine
   L-Lysine [boundary] <-> L-Lysine [cytosol]

59. t_LMethionine
   L-Methionine [boundary] <-> L-Methionine [cytosol]

60. t_LPhenylalanine
   L-Phenylalanine [boundary] <-> L-Phenylalanine [cytosol]

61. t_LThreonine
   L-Threonine [boundary] <-> L-Threonine [cytosol]

62. t_LTryptophan
   L-Tryptophan [boundary] <-> L-Tryptophan [cytosol]

63. t_LTyrosine
   L-Tyrosine [boundary] <-> L-Tyrosine [cytosol]

64. t_LValine
   L-Valine [boundary] <-> L-Valine [cytosol]

65. t_Maltose
   Maltose [boundary] <-> Maltose [cytosol]

66. t_Niacin
   Niacin [boundary] <-> Niacin [cytosol]

67. t_Ornithine
   Ornithine [boundary] <-> Ornithine [cytosol]

68. t_PPi
   PPi [boundary] <-> PPi [cytosol]

69. t_Pyridoxol
   Pyridoxol [boundary] <-> Pyridoxol [cytosol]

70. t_XAN
   XAN [boundary] <-> XAN [cytosol]

71. t_5Deoxyadenosine
   5'-Deoxyadenosine [boundary] <-> 5'-Deoxyadenosine [cytosol]

72. t_Acetoacetate
   Acetoacetate [boundary] <-> Acetoacetate [cytosol]

73. t_Citrate
   Citrate [boundary] <-> Citrate [cytosol]

74. t_CysGly
   Cys-Gly [boundary] <-> Cys-Gly [cytosol]

75. t_Glycine
   Glycine [boundary] <-> Glycine [cytosol]

76. t_Glycolaldehyde
   Glycolaldehyde [boundary] <-> Glycolaldehyde [cytosol]

77. t_LProline
   L-Proline [boundary] <-> L-Proline [cytosol]

78. t_Maltohexaose
   Maltohexaose [boundary] <-> Maltohexaose [cytosol]

79. t_Methanol
   Methanol [boundary] <-> Methanol [cytosol]

80. t_NAcetylDglucosamine
   N-Acetyl-D-glucosamine [boundary] <-> N-Acetyl-D-glucosamine [cytosol]

81. t_PM
   PM [boundary] <-> PM [cytosol]

82. t_Putrescine
   Putrescine [boundary] <-> Putrescine [cytosol]

83. t_Pyridoxal
   Pyridoxal [boundary] <-> Pyridoxal [cytosol]

84. t_Riboflavin
   Riboflavin [boundary] <-> Riboflavin [cytosol]

85. t_Sorbitol
   Sorbitol [boundary] <-> Sorbitol [cytosol]

86. t_Spermidine
   Spermidine [boundary] <-> Spermidine [cytosol]

87. t_Sucrose
   Sucrose [boundary] <-> Sucrose [cytosol]

88. t_Thiamin
   Thiamin [boundary] <-> Thiamin [cytosol]

89. t_TRHL
   TRHL [boundary] <-> TRHL [cytosol]

90. t_Uracil
   Uracil [boundary] <-> Uracil [cytosol]

91. t_Uridine
   Uridine [boundary] <-> Uridine [cytosol]

92. t_Mn2+
   Mn2+ [boundary] <-> Mn2+ [cytosol]

93. t_Formaldehyde
   Formaldehyde [boundary] <-> Formaldehyde [cytosol]

94. t_Fumarate
   Fumarate [boundary] <-> Fumarate [cytosol]

95. t_Oxidized glutathione
   Oxidized glutathione [boundary] <-> Oxidized glutathione [cytosol]

96. t_Adenine
   Adenine [boundary] <-> Adenine [cytosol]

97. t_Co2+
   Co2+ [boundary] <-> Co2+ [cytosol]

98. t_D-Glutamate
   D-Glutamate [boundary] <-> D-Glutamate [cytosol]

99. t_Chorismate
   Chorismate [boundary] <-> Chorismate [cytosol]

100. t_Folate
   Folate [boundary] <-> Folate [cytosol]

101. t_N-Acetyl-D-mannosamine
   N-Acetyl-D-mannosamine [boundary] <-> N-Acetyl-D-mannosamine [cytosol]

102. t_Siroheme
   Siroheme [boundary] <-> Siroheme [cytosol]

103. t_Menaquinone 7
   Menaquinone 7 [boundary] <-> Menaquinone 7 [cytosol]

104. NADH dehydrogenase (menaquinone-7 & 4 protons), EC 1.6.5.3
   NADH [cytosol] + 5 H+ [cytosol] + Menaquinone 7 [cytosol] -> NAD [cytosol] + mql7 [cytosol] + 4 H+ [extracellularC]

105. NADH dehydrogenase (Menaquinone 7 & 2 protons)
   NADH [cytosol] + 3 H+ [cytosol] + Menaquinone 7 [cytosol] -> NAD [cytosol] + mql7 [cytosol] + 2 H+ [extracellularC]

106. t_2-Demethylmenaquinone 8
   2-Demethylmenaquinone 8 [boundary] <-> 2-Demethylmenaquinone 8 [cytosol]

107. NADH dehydrogenase (demethylmenaquinone-8 & 3 protons) (periplasm), EC 1.6.5.3
   NADH [cytosol] + 2-Demethylmenaquinone 8 [cytosol] + H+ [extracellularC] -> NAD [cytosol] + 2-Demethylmenaquinol 8 [cytosol]

108. NADH dehydrogenase (demethylmenaquinone-8 & 2.8 protons), EC 1.6.5.3
   NADH [cytosol] + 3.8 H+ [cytosol] + 2-Demethylmenaquinone 8 [cytosol] -> NAD [cytosol] + 2-Demethylmenaquinol 8 [cytosol] + 2.8 H+ [extracellularC]

109. t_Menaquinone 8
   Menaquinone 8 [boundary] <-> Menaquinone 8 [cytosol]

110. NADH dehydrogenase (menaquinone-8 & 3 protons) (periplasm), EC 1.6.5.3
   NADH [cytosol] + 4 H+ [cytosol] + Menaquinone 8 [cytosol] -> NAD [cytosol] + Menaquinol 8 [cytosol] + 3 H+ [extracellularC]

111. NADH dehydrogenase (menaquinone-8 & 2 protons), EC 1.6.5.3
   NADH [cytosol] + 3 H+ [cytosol] + Menaquinone 8 [cytosol] -> NAD [cytosol] + Menaquinol 8 [cytosol] + 2 H+ [extracellularC]

112. t_Ubiquinone-8
   Ubiquinone-8 [boundary] <-> Ubiquinone-8 [cytosol]

113. t_2-Oxobutyrate
   2-Oxobutyrate [boundary] <-> 2-Oxobutyrate [cytosol]

114. t_3MOP
   3MOP [boundary] <-> 3MOP [cytosol]

115. t_ABEE
   ABEE [boundary] <-> ABEE [cytosol]

116. t_Neu5Ac
   Neu5Ac [boundary] <-> Neu5Ac [cytosol]

117. t_Glycerol-3-phosphate
   Glycerol-3-phosphate [boundary] <-> Glycerol-3-phosphate [cytosol]

118. t_H+
   H+ [boundary] <-> H+ [cytosol]

119. t_indol
   indol [boundary] <-> indol [cytosol]

120. t_Nicotinamide ribonucleotide
   Nicotinamide ribonucleotide [boundary] <-> Nicotinamide ribonucleotide [cytosol]

121. t_PAN
   PAN [boundary] <-> PAN [cytosol]

122. t_Pyridoxal phosphate
   Pyridoxal phosphate [boundary] <-> Pyridoxal phosphate [cytosol]

123. t_Zn2+
   Zn2+ [boundary] <-> Zn2+ [cytosol]

124. t_1,2-Diacyl-sn-glycerol dioctadecanoyl
   1,2-Diacyl-sn-glycerol dioctadecanoyl [boundary] <-> 1,2-Diacyl-sn-glycerol dioctadecanoyl [cytosol]

125. t_meso-2,6-Diaminopimelate
   meso-2,6-Diaminopimelate [boundary] <-> meso-2,6-Diaminopimelate [cytosol]

126. t_L-Serine
   L-Serine [boundary] <-> L-Serine [cytosol]

127. t_D-Fructose
   D-Fructose [boundary] <-> D-Fructose [cytosol]

128. t_D-Mannose
   D-Mannose [boundary] <-> D-Mannose [cytosol]

129. t_D-Mannitol
   D-Mannitol [boundary] <-> D-Mannitol [cytosol]

130. t_beta D-Galactose
   beta D-Galactose [boundary] <-> beta D-Galactose [cytosol]

131. t_Starch
   Starch [boundary] <-> Starch [cytosol]

132. t_octanoate
   octanoate [boundary] <-> octanoate [cytosol]

133. t_Melibiose
   Melibiose [boundary] <-> Melibiose [cytosol]

134. t_Amylose
   Amylose [boundary] <-> Amylose [cytosol]

135. t_Raffinose_Melitose
   Melitose [boundary] <-> Melitose [cytosol]

136. t_Isovaleric_acid
   Isovaleric acid [boundary] <-> Isovaleric acid [cytosol]

137. t_H2O2
   H2O2 [boundary] <-> H2O2 [cytosol]

138. NADH dehydrogenase (ubiquinone-8 & 3 protons) (periplasm), EC 1.6.5.3
   NADH [cytosol] + 4 H+ [cytosol] + Ubiquinone-8 [cytosol] -> NAD [cytosol] + Ubiquinol-8 [cytosol] + 3 H+ [extracellularC]

139. NADH:ubiquinone oxidoreductase, EC 1.6.5.3, 1.6.99.3
   QH2 [cytosol] -> Q [cytosol] + 2 H+ [extracellularC]

140. NADH dehydrogenase (ubiquinone-8 & 4 protons), EC 1.6.5.3
   NADH [cytosol] + 5 H+ [cytosol] + Ubiquinone-8 [cytosol] -> NAD [cytosol] + Ubiquinol-8 [cytosol] + 4 H+ [extracellularC]

141. NADH dehydrogenase (methylmenaquinone-7 & 4 protons), EC 1.6.5.3
   NADH [cytosol] + 5 H+ [cytosol] + methylmenaquinone 7 [cytosol] -> NAD [cytosol] + methymenaquinol 7 [cytosol] + 4 H+ [extracellularC]

142. NADH dehydrogenase (ubiquinone-8 & 3.5 protons), EC 1.6.5.3
   NADH [cytosol] + 4.5 H+ [cytosol] + Ubiquinone-8 [cytosol] -> NAD [cytosol] + Ubiquinol-8 [cytosol] + 3.5 H+ [extracellularC]

143. t_Sulfite
   Sulfite [boundary] <-> Sulfite [cytosol]

144. t_Nitrogen
   N2 [boundary] <-> N2 [cytosol]